Organism: Populus trichocarpa
Source: MapMan bin assignment (PLAZA 5.0)

Genes assigned to this bin (28):
- LOC112326913 (cytosolic sulfotransferase 15-like)
- Potri.003G188933
- Potri.003G193250
- Potri.011G048200
- LOC7462804 (cytosolic sulfotransferase 15)
- LOC7476805 (cytosolic sulfotransferase 8)
- Potri.011G048712
- LOC18102986 (cytosolic sulfotransferase 11-like)
- Potri.011G048400
- Potri.003G189066
- LOC7489806 (flavonol sulfotransferase-like)
- LOC18097159 (cytosolic sulfotransferase 15-like)
- LOC18108579 (lipoyl synthase 2, chloroplastic)
- LOC18107352 (cytosolic sulfotransferase 6)
- LOC7490772 (cytosolic sulfotransferase 8)
- Potri.001G036500
- Potri.003G193400
- Potri.003G188750
- Potri.011G048300
- LOC7485446 (flavonol sulfotransferase-like)
- LOC7460262 (cytosolic sulfotransferase 15)
- Potri.011G048500
- Potri.011G049100
- LOC7494421 (lipoyl synthase 1, chloroplastic)
- LOC18107351 (cytosolic sulfotransferase 5)
- LOC18097160 (cytosolic sulfotransferase 15)
- LOC7460261 (cytosolic sulfotransferase 15)
- LOC7455783 (cytosolic sulfotransferase 15)

MapMan bin: Enzyme classification > EC_2 transferases > EC_2.8 transferase transferring sulfur-containing group
Identifier: 50.2.8
Parent bin: Enzyme classification > EC_2 transferases
